Organism: Nitratiruptor SB155-2, genome GCF_000010325.1 (Campylobacterota); 6 of 12 orthologous groups of one pathway present.

- MenH, 2-succinyl-6-hydroxy-2,4-cyclohexadiene-1-carboxylate synthase (COG0596; EC 4.2.99.20): NIS_RS05880 (WP_012082466.1, 240 aa)
  5-enolpyruvoyl-6-hydroxy-2-succinyl-cyclohex-3-ene-1-carboxylate = (1R,6R)-6-hydroxy-2-succinyl-cyclohexa-2,4-diene-1-carboxylate + pyruvate
- MenE/FadK, O-succinylbenzoic acid-CoA ligase (COG0318; EC 6.2.1.26): NIS_RS02960 (WP_012081912.1, 517 aa)
  2-succinylbenzoate + ATP + CoA = 2-succinylbenzoyl-CoA + AMP + diphosphate
- FadM, 1,4-dihydroxy-2-naphthoyl-CoA hydrolase (COG0824; EC 3.1.2.28): NIS_RS03755 (WP_012082062.1, 121 aa)
  1,4-dihydroxy-2-naphthoyl-CoA + H2O = 1,4-dihydroxy-2-naphthoate + CoA + H(+)
- MqnA, Chorismate dehydratase (COG1427; EC 4.2.1.151): NIS_RS08705 (WP_012083006.1, 216 aa)
  chorismate = 3-[(1-carboxyvinyl)-oxy]benzoate + H2O
- MtnN, Futalosine hydrolase (COG0775; EC 3.2.2.26): NIS_RS00305 (WP_011979601.1, 177 aa), NIS_RS05645 (WP_012082424.1, 175 aa), NIS_RS06480 (WP_012082581.1, 247 aa)
  futalosine + H2O = dehypoxanthine futalosine + hypoxanthine
- MqnD, 1,4-dihydroxy-6-naphtoate synthase (COG2107; EC 4.1.-.-): NIS_RS08820 (WP_012083028.1, 287 aa)
Not found in this genome: MenF (COG1169), MenD (COG1165), MenC (COG1441), MenB (COG0447), MenA (COG1575), Add (COG1816)

Pathway or system: Menaquinone biosynthesis.
